Pathway: Selenocompound metabolism - Gimibacter soli
KEGG pathway gso00450
Organism: Gimibacter soli (Prokaryotes > Bacteria > Alphaproteobacteria > Gimibacter)
Projected from a reference pathway through KEGG orthologs, so not all of it need apply to this organism.
Class: Metabolism > Metabolism of other amino acids

Reactions
  L-Selenocysteine => L-Alanine + Hydrogen selenide. L-Selenocysteine + Reduced acceptor <=> Hydrogen selenide + L-Alanine + Acceptor (R03599, EC 4.4.1.16). Catalysed by cysteine desulfurase / selenocysteine lyase: PH603_03285.
  Hydrogen selenide => Selenophosphoric acid. ATP + Hydrogen selenide + H2O <=> AMP + Selenophosphoric acid + Orthophosphate (R03595, EC 2.7.9.3). Catalysed by selenide, water dikinase: selD (PH603_03610).
  Selenate => Adenylyl selenate. ATP + Selenate <=> Diphosphate + Adenylyl selenate (R04929, EC 2.7.7.4). Catalysed by bifunctional enzyme CysN/CysC: cysN (PH603_04960); sulfate adenylyltransferase subunit 2: cysD (PH603_04955).
  L-Selenocystathionine => Selenohomocysteine. L-Selenocystathionine + H2O <=> Selenohomocysteine + Ammonia + Pyruvate (R04941, EC 4.4.1.13). Catalysed by cysteine-S-conjugate beta-lyase: metC (PH603_11485).
  Selenohomocysteine => L-Selenomethionine. Selenohomocysteine + 5-Methyltetrahydropteroyltri-L-glutamate <=> L-Selenomethionine + Tetrahydropteroyltri-L-glutamate (R09365, EC 2.1.1.13). Catalysed by 5-methyltetrahydrofolate--homocysteine methyltransferase: metH (PH603_07140).
  L-Selenomethionine => Methaneselenol. L-Selenomethionine + H2O <=> Methaneselenol + Ammonia + 2-Oxobutanoate (R04770, EC 4.4.1.11). Catalysed by methionine-gamma-lyase: PH603_06190.
  L-Selenomethionine => Selenomethionyl-tRNA(Met). ATP + L-Selenomethionine + tRNA(Met) <=> AMP + Diphosphate + Selenomethionyl-tRNA(Met) (R04773, EC 6.1.1.10). Catalysed by methionyl-tRNA synthetase: metG (PH603_10015).
  Selenite => Hydrogen selenide. Hydrogen selenide + 3 NADP+ + 3 H2O <=> Selenite + 3 NADPH + 5 H+ (R03596, EC 1.8.1.9). Catalysed by thioredoxin reductase (NADPH): trxB (PH603_05350).
  Methylselenic acid => Methaneselenol. 2 NADPH + 2 H+ + Methylselenic acid <=> 2 NADP+ + 2 H2O + Methaneselenol (R09372, EC 1.8.1.9). Catalysed by thioredoxin reductase (NADPH): trxB.
